MapMan bin: Phytohormone action > signalling peptides > NCRP (non-cysteine-rich-peptide) category > CIF-peptide activity > CIF/TWS1-peptide receptor (GSO)
Species: Gossypium hirsutum
Database: MapMan bin assignment (PLAZA 5.0)
Identifier: 11.10.1.4.3
Parent bin: Phytohormone action > signalling peptides > NCRP (non-cysteine-rich-peptide) category > CIF-peptide activity

Genes assigned to this bin (4):
Gohir.A03G090200, Gohir.D12G048800, Gohir.A12G050400, Gohir.D02G117800
